Pathway: Tyrosine metabolism - Halophilic archaeon
KEGG pathway hah00350
Organism: Halophilic archaeon (Prokaryotes > Archaea > Methanobacteriota > unclassified Halobacteriales)
Derived from the reference map by orthology, which does not show that the pathway is active here.
Class: Metabolism > Amino acid metabolism

[Reactions]
L-Tyrosine <=> 3-(4-Hydroxyphenyl)pyruvate. L-Tyrosine + 2-Oxoglutarate <=> 3-(4-Hydroxyphenyl)pyruvate + L-Glutamate (R00734, EC 2.6.1.1, 2.6.1.9). Catalysed by aspartate aminotransferase: Halar_0760, Halar_0984, Halar_1572; histidinol-phosphate aminotransferase: Halar_3537.
Tyramine => 4-Hydroxyphenylacetaldehyde. Tyramine + H2O + Oxygen <=> 4-Hydroxyphenylacetaldehyde + Ammonia + Hydrogen peroxide (R02382, EC 1.4.3.4). Catalysed by monoamine oxidase: Halar_3668.
Succinate semialdehyde => Succinate. Succinate semialdehyde + NAD+ + H2O <=> Succinate + NADH + H+ (R00713, EC 1.2.1.16). Catalysed by succinate-semialdehyde dehydrogenase / glutarate-semialdehyde dehydrogenase: Halar_2493, Halar_2858.
Succinate semialdehyde => Succinate. Succinate semialdehyde + NADP+ + H2O <=> Succinate + NADPH + H+ (R00714, EC 1.2.1.16, 1.2.1.79). Catalysed by succinate-semialdehyde dehydrogenase / glutarate-semialdehyde dehydrogenase: Halar_2493, Halar_2858.
Dopamine => 3,4-Dihydroxyphenylacetaldehyde. Dopamine + H2O + Oxygen <=> 3,4-Dihydroxyphenylacetaldehyde + Ammonia + Hydrogen peroxide (R04300, EC 1.4.3.4). Catalysed by monoamine oxidase: Halar_3668.
3-Methoxytyramine => 3-Methoxy-4-hydroxyphenylacetaldehyde. 3-Methoxytyramine + H2O + Oxygen <=> 3-Methoxy-4-hydroxyphenylacetaldehyde + Hydrogen peroxide + Ammonia (R04890, EC 1.4.3.4). Catalysed by monoamine oxidase: Halar_3668.
L-Noradrenaline => 3,4-Dihydroxymandelaldehyde. L-Noradrenaline + H2O + Oxygen <=> 3,4-Dihydroxymandelaldehyde + Ammonia + Hydrogen peroxide (R02532, EC 1.4.3.4). Catalysed by monoamine oxidase: Halar_3668.
L-Normetanephrine => 3-Methoxy-4-hydroxyphenylglycolaldehyde. L-Normetanephrine + H2O + Oxygen <=> 3-Methoxy-4-hydroxyphenylglycolaldehyde + Ammonia + Hydrogen peroxide (R04893, EC 1.4.3.4). Catalysed by monoamine oxidase: Halar_3668.
L-Adrenaline => 3,4-Dihydroxymandelaldehyde. L-Adrenaline + H2O + Oxygen <=> 3,4-Dihydroxymandelaldehyde + Methylamine + Hydrogen peroxide (R02919, EC 1.4.3.4). Catalysed by monoamine oxidase: Halar_3668.
L-Metanephrine => 3-Methoxy-4-hydroxyphenylglycolaldehyde. L-Metanephrine + H2O + Oxygen <=> 3-Methoxy-4-hydroxyphenylglycolaldehyde + Hydrogen peroxide + Methylamine (R04894, EC 1.4.3.4). Catalysed by monoamine oxidase: Halar_3668.
3,4-Dihydroxyphenylethyleneglycol <=> 3,4-Dihydroxymandelaldehyde. 3,4-Dihydroxyphenylethyleneglycol + NAD+ <=> 3,4-Dihydroxymandelaldehyde + NADH + H+ (R04880, EC 1.1.1.1). Catalysed by alcohol dehydrogenase: Halar_3114.
